MapMan bin: Protein biosynthesis > translation initiation > Pre-Initiation Complex (PIC) module > eIF2 Met-tRNA binding factor activity > eIF2 Met-tRNA binding factor complex > component eIF2-alpha
Species: Musa acuminata
Database: MapMan bin assignment (PLAZA 5.0)
Identifier: 17.4.1.2.1.1
Parent bin: Protein biosynthesis > translation initiation > Pre-Initiation Complex (PIC) module > eIF2 Met-tRNA binding factor activity > eIF2 Met-tRNA binding factor complex

Genes assigned to this bin (3):
- Ma10_g26270
- Ma06_g07440
- Ma07_g10710
